Lipoprotein biosynthesis (N-acyl transfer) in Lawsonella clevelandensis

Class: Protein modification. Proteins placed by automatic annotation (unreviewed entries).

Member: apolipoprotein N-acyltransferase (EC 2.3.1.269). Genes: lnt (LC603019_00015, A0A5E3ZVK3)
  N-terminal S-1,2-diacyl-sn-glyceryl-L-cysteinyl-[lipoprotein] + a glycerophospholipid = N-acyl-S-1,2-diacyl-sn-glyceryl-L-cysteinyl-[lipoprotein] + a 2-acyl-sn-glycero-3-phospholipid + H(+) [RHEA:48228]
